# DNA replication - Streptomyces noursei ZPM
KEGG pathway sall03030
Organism: Streptomyces noursei ZPM (Prokaryotes > Bacteria > Actinomycetota > Streptomyces)
Derived from the reference map by orthology, which does not show that the pathway is active here.
Class: Genetic Information Processing > Replication and repair

[Genes]
SAZ_10545: DNA polymerase III subunit epsilon [K02342; EC 2.7.7.7]
SAZ_13020: DNA polymerase III subunit epsilon [K02342; EC 2.7.7.7]
SAZ_31495: DNA polymerase III subunit epsilon [K02342; EC 2.7.7.7]
SAZ_09305: DNA polymerase III subunit alpha [K02337; EC 2.7.7.7]
SAZ_14045: DNA polymerase III subunit alpha [K02337; EC 2.7.7.7]
SAZ_24160: DNA polymerase III subunit delta [K02341; EC 2.7.7.7]
SAZ_16500: hypothetical protein [K02340; EC 2.7.7.7]
SAZ_22425: DNA polymerase III subunit beta [K02338; EC 2.7.7.7]
SAZ_21560: hypothetical protein [K02314; EC 5.6.2.3]
SAZ_22605: DNA helicase [K02314; EC 5.6.2.3]
SAZ_23840: hypothetical protein [K02314; EC 5.6.2.3]
SAZ_15990: DNA primase [K02316; EC 2.7.7.101]
SAZ_17040: single-stranded DNA-binding protein [K03111]
SAZ_22580: single-stranded DNA-binding protein [K03111]
SAZ_02650: ribonuclease HI [K03469; EC 3.1.26.4]
SAZ_12435: ribonuclease HII [K03470; EC 3.1.26.4]
SAZ_13695: DNA polymerase I [K02335; EC 2.7.7.7]
SAZ_29705: DNA ligase [K01972; EC 6.5.1.2]
